# Carbon fixation pathways in prokaryotes - Hymenobacter sublimis
KEGG pathway hsb00720
Organism: Hymenobacter sublimis (Prokaryotes > Bacteria > Bacteroidota > Hymenobacter)
Projected from a reference pathway through KEGG orthologs, so not all of it need apply to this organism.
Only part of this genome's gene assignments is listed here.
Class: Metabolism > Energy metabolism

Carbon fixation is an important pathway for autotrophs living in various environments. Plants and cyanobacteria fix CO2 as organic compounds using solar energy mainly by the reductive pentose phosphate cycle (also called Calvin cycle, Calvin-Benson cycle, or Calvin-Benson-Bassham cycle). There are, at least, five additional carbon fixation pathways known to exist in autotrophic bacteria and archaea, which differ in reducing compounds, energy source, and oxygen sensitivity of enzymes. (i) The reductive citric acid cycle (Arnon-Buchanan cycle) is found in microaerophiles and anaerobes, such as green sulfur bacteria. In one complete turn of this cycle, four molecules of CO2 are fixed by the enzymes that are sensitive to oxygen, resulting in the production of one molecule of oxaloacetate, which is itself an intermediate of the cycle. (ii) The reductive acetyl-CoA pathway (Wood-Ljungdahl pathway) is found in strictly anaerobic bacteria and archaea (Proteobacteria, Planctomycetes, Spirochaetes, and Euryarchaeota), some of which are methane-forming. A bifunctional enzyme, carbon monoxide dehydrogenase/acetyl-CoA synthase, catalyzes the reactions from CO2 to CO and from CO2 to a methyl group, and then to generate acetyl-CoA. (iii) The 3-hydroxypropionate bicycle is found in some green non-sulphur bacteria of the family Chloroflexaceae. In one complete turn of this bicycle, three molecules of bicarbonate are converted into one molecule of pyruvate. In addition, this bicycle provides the secondary benefit of useful intermediates for biosynthesis: acetyl-CoA, glyoxylate, and succinyl-CoA. (iv) The hydroxypropionate-hydroxybutyrate cycle is found in aerobic Crenarchaeota, Acidianus, Metallosphaera, and Sulfolobales. Some of the intermediates and the carboxylation reactions are the same as in the 3-hydroxypropionate bicycle. One complete turn of this cycle generates two molecules of acetyl-CoA, one of which is reutilized in the the cycle and the other is removed for cell material biosynthesis. (v) The dicarboxylate-hydroxybutyrate cycle was named after its intermediates: succinate (a kind of dicarboxylate) and hydroxybutyrate. This cycle has been found only in Ignicoccus hospitals, a strictly anaerobic hyperthermophilic archaea. Recent genome study suggests that this cycle may exist in Desulfurococcales (to which Ignicoccus belongs) and Thermoproteales (a taxon close to the origin of archaea). The first half of the cycle, from acetyl-CoA to succinate-CoA, corresponds to the reductive citric acid cycle and the latter half of the cycle, from succinate-CoA to two molecules of acetyl-CoA, corresponds to the hydroxypropionate-hydroxybutyrate cycle.

## Phosphate acetyltransferase-acetate kinase pathway, acetyl-CoA => acetate (module M00579, complete in this genome)
1) Acetyl-CoA <=> Acetyl phosphate. Acetyl-CoA + Orthophosphate <=> CoA + Acetyl phosphate (R00230, EC 2.3.1.8). Catalysed by phosphate acetyltransferase: pta (MWH26_06905).
2) Acetyl phosphate <=> Acetate. ATP + Acetate <=> ADP + Acetyl phosphate (R00315, EC 2.7.2.1). Catalysed by acetate kinase: MWH26_06915.

## Reductive citrate cycle (Arnon-Buchanan cycle) (module M00173, partly present)
1) Acetyl-CoA => Pyruvate. Reaction R01196 or R10866.
2) Pyruvate => Phosphoenolpyruvate. Reaction R00199 or R00206.
3) Phosphoenolpyruvate => Oxaloacetate. Reaction R00345.
  Alternative to steps 2-3: Pyruvate => Oxaloacetate. ATP + Pyruvate + HCO3- <=> ADP + Orthophosphate + Oxaloacetate (R00344, EC 6.4.1.1). Catalysed by pyruvate carboxylase: MWH26_05930.
4) Oxaloacetate => (S)-Malate. (S)-Malate + NAD+ <=> Oxaloacetate + NADH + H+ (R00342, EC 1.1.1.37). Catalysed by malate dehydrogenase: mdh (MWH26_02975).
5) (S)-Malate <=> Fumarate. (S)-Malate <=> Fumarate + H2O (R01082, EC 4.2.1.2). Catalysed by fumarate hydratase, class II: fumC (MWH26_17645).
6) Fumarate <=> Succinate. Quinone + Succinate <=> Hydroquinone + Fumarate (R02164, EC 1.3.5.1). Catalysed by succinate dehydrogenase flavoprotein subunit: MWH26_04240; succinate dehydrogenase iron-sulfur subunit: MWH26_04235; succinate dehydrogenase cytochrome b subunit: MWH26_04245.
7) Succinate => Succinyl-CoA. ATP + Succinate + CoA <=> ADP + Orthophosphate + Succinyl-CoA (R00405, EC 6.2.1.5). Catalysed by succinyl-CoA synthetase alpha subunit: sucD (MWH26_01970); succinyl-CoA synthetase beta subunit: sucC (MWH26_04490).
8) Succinyl-CoA => 2-Oxoglutarate. Reaction R01197.
9) 2-Oxoglutarate => Isocitrate. Isocitrate + NADP+ <=> 2-Oxoglutarate + CO2 + NADPH + H+ (R00267, EC 1.1.1.42). Catalysed by isocitrate dehydrogenase: icd (MWH26_01815).
10) Isocitrate => cis-Aconitate. Isocitrate <=> cis-Aconitate + H2O (R01900, EC 4.2.1.3). Catalysed by aconitate hydratase: MWH26_04310.
11) cis-Aconitate => Citrate. Citrate <=> cis-Aconitate + H2O (R01325, EC 4.2.1.3). Catalysed by aconitate hydratase: MWH26_04310.
12) Citrate => (3S)-Citryl-CoA. Reaction R01322.
13) (3S)-Citryl-CoA => Oxaloacetate + Acetyl-CoA. Reaction R00354.

## Further reactions
  Acetyl-CoA => Malonyl-CoA. ATP + Acetyl-CoA + HCO3- <=> ADP + Orthophosphate + Malonyl-CoA (R00742, EC 6.4.1.2). Catalysed by acetyl-CoA carboxylase, biotin carboxylase subunit: accC (MWH26_06810), accC (MWH26_08275); acetyl-CoA carboxylase carboxyl transferase subunit alpha: MWH26_09410; acetyl-CoA carboxylase carboxyl transferase subunit beta: accD (MWH26_13865); acetyl-CoA carboxylase biotin carboxyl carrier protein: accB (MWH26_06815).
  (S)-Methylmalonyl-CoA => (R)-Methylmalonyl-CoA. (R)-Methylmalonyl-CoA <=> (S)-Methylmalonyl-CoA (R02765, EC 5.1.99.1). Catalysed by methylmalonyl-CoA/ethylmalonyl-CoA epimerase: mce (MWH26_11360).
  (R)-Methylmalonyl-CoA <=> Succinyl-CoA (R00833, EC 5.4.99.2). Catalysed by methylmalonyl-CoA mutase: MWH26_13280, scpA (MWH26_13285).
  Acetoacetyl-CoA => Acetyl-CoA. 2 Acetyl-CoA <=> CoA + Acetoacetyl-CoA (R00238, EC 2.3.1.9). Catalysed by acetyl-CoA C-acetyltransferase: MWH26_06665.
  10-Formyltetrahydrofolate => 5,10-Methenyltetrahydrofolate. 5,10-Methenyltetrahydrofolate + H2O <=> 10-Formyltetrahydrofolate + H+ (R01655, EC 3.5.4.9). Catalysed by methylenetetrahydrofolate dehydrogenase (NADP+) / methenyltetrahydrofolate cyclohydrolase: MWH26_07905.
  5,10-Methenyltetrahydrofolate => 5,10-Methylenetetrahydrofolate. 5,10-Methylenetetrahydrofolate + NADP+ <=> 5,10-Methenyltetrahydrofolate + NADPH (R01220, EC 1.5.1.5). Catalysed by methylenetetrahydrofolate dehydrogenase (NADP+) / methenyltetrahydrofolate cyclohydrolase: MWH26_07905.
  5,10-Methylenetetrahydrofolate => 5-Methyltetrahydrofolate. 5-Methyltetrahydrofolate + NAD+ <=> 5,10-Methylenetetrahydrofolate + NADH + H+ (R07168, EC 1.5.1.54). Catalysed by methylenetetrahydrofolate reductase (NADH): metF (MWH26_17025).
  Acetate => Acetyl-CoA. ATP + Acetate + CoA <=> AMP + Diphosphate + Acetyl-CoA (R00235, EC 6.2.1.1). Catalysed by acetyl-CoA synthetase: acs (MWH26_07565).

## Modules complete in this genome
  Phosphate acetyltransferase-acetate kinase pathway, acetyl-CoA => acetate (M00579)
